# Non-homologous end-joining - Arthrobacter sp. PAMC25564
KEGG pathway artp03450
Organism: Arthrobacter sp. PAMC25564 (Prokaryotes > Bacteria > Actinomycetota > Arthrobacter)
Derived from the reference map by orthology, which does not show that the pathway is active here.
Class: Genetic Information Processing > Replication and repair

[Genes]
E5206_01820: Ku protein [K10979]
E5206_01825: ATP-dependent DNA ligase [K01971; EC 6.5.1.1]
